Hexose metabolism in Ailuropoda melanoleuca

Class: Carbohydrate metabolism. Proteins placed by automatic annotation (unreviewed entries).

Member: aldose 1-epimerase (EC 5.1.3.3). Genes: GALM (D2HNQ0)
  alpha-D-glucose = beta-D-glucose [RHEA:10264]
  alpha-D-galactose = beta-D-galactose [RHEA:28675]
Member: hexokinase (EC 2.7.1.1); glucokinase (EC 2.7.1.2). Genes: HK3 (G1LLC0), HK2 (G1MFD2), HK1 (G1MHW9), HKDC1 (G1MHX7), ENSAMEG00000027147.1 (A0A7N5JL59), ENSAMEG00000030829.1 (A0A7N5KAA9)
  D-glucose + ATP = D-glucose 6-phosphate + ADP + H(+) [RHEA:17825]
  a D-hexose + ATP = a D-hexose 6-phosphate + ADP + H(+) [RHEA:22740]
  D-fructose + ATP = D-fructose 6-phosphate + ADP + H(+) [RHEA:16125]
Member: hexokinase (EC 2.7.1.1); glucokinase (EC 2.7.1.2). Genes: GCK (G1MGX3)
  D-glucose + ATP = D-glucose 6-phosphate + ADP + H(+) [RHEA:17825]
  a D-hexose + ATP = a D-hexose 6-phosphate + ADP + H(+) [RHEA:22740]
  D-fructose + ATP = D-fructose 6-phosphate + ADP + H(+) [RHEA:16125]
  D-mannose + ATP = D-mannose 6-phosphate + ADP + H(+) [RHEA:11028]
